Integrin signaling - Anopheles merus
KEGG pathway amer04518
Organism: Anopheles merus (Eukaryotes > Animals > Insects > Diptera)
Projected from a reference pathway through KEGG orthologs, so not all of it need apply to this organism.
Only part of this genome's gene assignments is listed here.

Interactions and regulation (reference wiring, genes placed by orthology)
  Key: -> activation, -| inhibition, => induced expression, =| repressed expression, --- binding, -+- dissociation, ..> indirect effect, -/- lost interaction, ... state change.
  wb group (wb, LanA, LanB1, LanB2) -> mys
  121599232 [COL2A] -> mys
  wb group -> mys
  121599232 [COL2A] -> mys
  wb group -> mys
  Tsp -> mys
  wb group -> mys
  Tsp -> mys
  121599232 [COL2A] -> mys
  121599232 [COL2A] -> mys
  wb group -> mys
  Tsp -> mys
  Tsp group (Tsp, wb, LanA, LanB1, LanB2, 121599232 [COL2A]) -> mys
  mys -> rhea; Vinc; Pax; Actn; 121591052 [FERMT2]; the complex of parvin + stck + Ilk; Src64B
  Pax -> 121587822 [ACTB_G1]/121598616 [ACTB_G1]
  Vinc -> 121587822 [ACTB_G1]/121598616 [ACTB_G1]
  rhea -> 121587822 [ACTB_G1]/121598616 [ACTB_G1]
  the complex of parvin + stck + Ilk -> 121587822 [ACTB_G1]/121598616 [ACTB_G1]
  Actn -> 121587822 [ACTB_G1]/121598616 [ACTB_G1]
  Src64B -> Pi3K21B/Pi3K92E
  Pi3K21B/Pi3K92E -> Akt (indirect effect)
  Akt -> Tor (phosphorylation)
  Ilk -| 121590728 [GSK3B] (phosphorylation)
  Ilk -> Akt (phosphorylation)
  121590728 [GSK3B] -| arm (phosphorylation)
  arm -> 121600249 [CCND2] (indirect effect)
  Mtl group (Mtl, RhoL, Rac1, 121594785 [RAC1]) -> 121587822 [ACTB_G1]/121598616 [ACTB_G1] (indirect effect)
  Cdc42 -> 121587822 [ACTB_G1]/121598616 [ACTB_G1] (indirect effect)

Genes
  Pi3K92E (121589648): phosphatidylinositol-4,5-bisphosphate 3-kinase catalytic subunit alpha/beta/delta [K00922; EC 2.7.1.153]
  arm (121599580): catenin beta 1 [K02105]
  Pi3K21B (121592513): phosphoinositide-3-kinase regulatory subunit alpha/beta/delta [K02649]
  121590728: protein kinase shaggy-like [K03083; EC 2.7.11.26]
  Egfr (121598118): epidermal growth factor receptor [K04361; EC 2.7.10.1]
  Mtl (121587976): ras-related C3 botulinum toxin substrate 1 [K04392]
  RhoL (121588842): ras-like GTP-binding protein RhoL [K04392]
  Rac1 (121592558): ras-related protein Rac1 [K04392]
  121594785: ras-like GTP-binding protein RhoL [K04392]
  Cdc42 (121590084): cdc42 homolog [K04393]
  Akt (121600181): RAC serine/threonine-protein kinase [K04456; EC 2.7.11.1]
  Tsp (121590894): thrombospondin 2/3/4/5 [K04659]
  121595879: FMS-like tyrosine kinase 1 [K05096; EC 2.7.10.1]
  LanB2 (121594745): laminin, gamma 1 [K05635]
  LanB1 (121603767): laminin, beta 1 [K05636]
  wb (121595995): laminin, alpha 1/2 [K05637]
  121587822: actin-5C [K05692]
  121598616: actin-1 [K05692]
  Actn (121589079): actinin alpha 1/4 [K05699]
  Vinc (121594512): vinculin [K05700]
  Src64B (121591692): tyrosine-protein kinase Src [K05704; EC 2.7.10.2]
  mys (121590942): integrin beta 1 [K05719]
  Pax (121596882): paxillin [K05760]
  LanA (121594611): laminin, alpha 3/5 [K06240]
  rhea (121591784): talin [K06271]
  Ilk (121593631): integrin-linked protein kinase [K06272; EC 2.7.11.1]
  parvin (121587621): parvin [K06275]
  Tor (121596870): serine/threonine-protein kinase mTOR [K07203; EC 2.7.11.1]
  121600249: G1/S-specific cyclin-D2 [K10151]
  121591052: kindlin 2 [K17083]
  121599232: collagen type II alpha [K19719]
  stck (121588034): LIM and senescent cell antigen-like-containing domain protein 1/2 [K23354]
